Degradation of aromatic compounds in Actinosynnema pretiosum
Subsystem of ATCC31280 (hongzhonglu/AlphaGEM), a genome-scale metabolic model of Actinosynnema pretiosum. It holds 20 reactions and 37 genes.

1. 2,4-dichlorophenol,NADPH:oxygen oxidoreductase(6-hydroxylating), EC 1.14.13.20
   H+ + NADPH + O2 + 2,4-Dichlorophenol ⇌ H2O + NADP + 3,5-Dichlorocatechol  (cytosol)
   Genes: 42197.4.peg.5052 or 42197.4.peg.3792

2. rxn04723, EC 1.2.1.-
   H2O + NAD + 3-Methylsalicylaldehyde ⇌ 2 H+ + NADH + 3-Methylsalicylate  (cytosol)
   Genes: 42197.4.peg.1660 or 42197.4.peg.200

3. salicylate NADH oxygen oxidoreductase 1 hydroxylating decarboxylating, EC 1.14.13.1
   2 H+ + NADH + O2 + 3-Methylsalicylate → H2O + CO2 + NAD + 3-Methylcatechol  (cytosol)
   Genes: 42197.4.peg.4738 or 42197.4.peg.4299 or 42197.4.peg.6110 or 42197.4.peg.3371 or 42197.4.peg.1659

4. rxn03921, EC 1.2.1.-
   H2O + NAD + 1-Hydroxy-2-naphthaldehyde ⇌ 2 H+ + NADH + 1-Hydroxy-2-naphthoate  (cytosol)
   Genes: 42197.4.peg.200 or 42197.4.peg.1660

5. 1 hydroxy 2 naphthoate NADH oxygen oxidoreductase 2 hydroxylating decarboxylating, EC 1.14.13.1, 1.14.13.135
   2 H+ + NADH + O2 + 1-Hydroxy-2-naphthoate → H2O + CO2 + NAD + 1,2-Naphthalenediol  (cytosol)
   Genes: 42197.4.peg.4738 or 42197.4.peg.4299 or 42197.4.peg.6110 or 42197.4.peg.3371 or 42197.4.peg.1659

6. 4 chlorophenol NADPH oxygen oxidoreductase 6 hydroxylating, EC 1.14.13.-, 1.14.13.20, 1.14.13.7
   H+ + NADPH + O2 + p-Chlorophenol ⇌ H2O + NADP + 4-Chlorocatechol  (cytosol)
   Genes: 42197.4.peg.3792 or 42197.4.peg.5052

7. 2 naphthylmethanol NAD oxidoreductase, EC 1.1.1.1
   NAD + (2-Naphthyl)methanol ⇌ H+ + NADH + 2-Naphthaldehyde  (cytosol)
   Genes: 42197.4.peg.5480 or 42197.4.peg.5205 or 42197.4.peg.3249 or 42197.4.peg.4050 or 42197.4.peg.3449 or 42197.4.peg.5192 or 42197.4.peg.6911 or 42197.4.peg.1956 or 42197.4.peg.1222

8. rxn04737, EC 1.2.1.-
   H2O + NAD + 2-Naphthaldehyde ⇌ 2 H+ + NADH + 2-Naphthoic acid  (cytosol)
   Genes: 42197.4.peg.200 or 42197.4.peg.1660

9. Protocatechuate:oxygen 3,4-oxidoreductase (decyclizing), EC 1.13.11.3
   O2 + Protocatechuate → 2 H+ + 3-Carboxy-cis,cis-muconate  (cytosol)
   Genes: 42197.4.peg.5263 or 42197.4.peg.5264

10. 2-Carboxy-2,5-dihydro-5-oxofuran-2-acetate lyase (decyclizing), EC 5.5.1.2
   4-Carboxymuconolactone ⇌ H+ + 3-Carboxy-cis,cis-muconate  (cytosol)
   Genes: 42197.4.peg.4792

11. (3S)-3-Hydroxyacyl-CoA:NAD+ oxidoreductase, EC 1.1.1.35
   NAD + (Hydroxymethylphenyl)succinyl-CoA ⇌ H+ + NADH + Benzoylsuccinyl-CoA  (cytosol)
   Genes: 42197.4.peg.5759 or 42197.4.peg.585 or 42197.4.peg.3360 or 42197.4.peg.4484 or 42197.4.peg.1540 or 42197.4.peg.3293 or 42197.4.peg.2155

12. salicylaldehyde:NAD+ oxidoreductase, EC 1.2.1.-, 1.2.1.65
   H2O + NAD + Salicylaldehyde ⇌ 2 H+ + NADH + SALC  (cytosol)
   Genes: 42197.4.peg.1660 or 42197.4.peg.200

13. salicylate NADH oxygen oxidoreductase 1 hydroxylating decarboxylating, EC 1.14.13.1
   2 H+ + NADH + O2 + SALC → H2O + CO2 + NAD + Catechol  (cytosol)
   Genes: 42197.4.peg.3371 or 42197.4.peg.1659 or 42197.4.peg.4299 or 42197.4.peg.4738 or 42197.4.peg.6110

14. 4-Carboxymuconolactone carboxy-lyase, EC 4.1.1.44
   H+ + 4-Carboxymuconolactone → CO2 + 3-oxoadipate-enol-lactone  (cytosol)
   Genes: 42197.4.peg.5260

15. 4-Carboxymethylbut-3-en-4-olide enol-lactonohydrolase, EC 3.1.1.24
   H2O + 3-oxoadipate-enol-lactone → H+ + 3-Oxoadipate  (cytosol)
   Genes: 42197.4.peg.4104 or 42197.4.peg.4584 or 42197.4.peg.5731 or 42197.4.peg.5262 or 42197.4.peg.6208

16. 1 hydroxymethylnaphthalene NAD oxidoreductase, EC 1.1.1.1
   NAD + 1-Naphthalenemethanol ⇌ H+ + NADH + 1-Naphthaldehyde  (cytosol)
   Genes: 42197.4.peg.1956 or 42197.4.peg.1222 or 42197.4.peg.3449 or 42197.4.peg.5192 or 42197.4.peg.6911 or 42197.4.peg.5205 or 42197.4.peg.5480 or 42197.4.peg.3249 or 42197.4.peg.4050

17. rxn04727, EC 1.2.1.-
   H2O + NAD + 1-Naphthaldehyde ⇌ 2 H+ + NADH + 1-Naphthoic acid  (cytosol)
   Genes: 42197.4.peg.1660 or 42197.4.peg.200

18. 5-Oxopent-3-ene-1,2,5-tricarboxylate carboxy-lyase, EC 4.1.1.68
   H+ + 5-Carboxy-2-oxohept-3-enedioate → CO2 + 2-Hydroxyhepta-2,4-dienedioate  (cytosol)
   Genes: 42197.4.peg.6111 or 42197.4.peg.378

19. rxn02885, EC 5.3.2.M1, 5.3.3.-
   2-Hydroxyhepta-2,4-dienedioate → 2-Oxohept-3-enedioate  (cytosol)
   Genes: 42197.4.peg.6111 or 42197.4.peg.378

20. 4 hydroxybenzoate carboxy lyase phenol forming, EC 4.1.1.61
   H+ + 4-Hydroxybenzoate ⇌ CO2 + Phenol  (cytosol)
   Genes: 42197.4.peg.420

Genes: 42197.4.peg.6111, 42197.4.peg.378, 42197.4.peg.4738, 42197.4.peg.4299, 42197.4.peg.6110, 42197.4.peg.3371, 42197.4.peg.1659, 42197.4.peg.5052, 42197.4.peg.3792, 42197.4.peg.1660, 42197.4.peg.200, 42197.4.peg.5480, 42197.4.peg.5205, 42197.4.peg.3249, 42197.4.peg.4050, 42197.4.peg.3449, 42197.4.peg.5192, 42197.4.peg.6911, 42197.4.peg.1956, 42197.4.peg.1222, 42197.4.peg.5263, 42197.4.peg.5264, 42197.4.peg.5759, 42197.4.peg.585, 42197.4.peg.3360, 42197.4.peg.4484, 42197.4.peg.1540, 42197.4.peg.3293, 42197.4.peg.2155, 42197.4.peg.5260, 42197.4.peg.4792, 42197.4.peg.420, 42197.4.peg.4104, 42197.4.peg.4584, 42197.4.peg.5731, 42197.4.peg.5262, 42197.4.peg.6208